Aminoacyl-tRNA biosynthesis - Portunus trituberculatus (swimming crab)
KEGG pathway ptru00970
Organism: Portunus trituberculatus (swimming crab) (Eukaryotes > Animals > other Arthropods > Crustaceans)
Genes are placed on KEGG's reference pathway by orthology. The organism may not use every step.
Class: Genetic Information Processing > Translation

[Reactions]
L-Tyrosine => L-Tyrosyl-tRNA(Tyr). ATP + L-Tyrosine + tRNA(Tyr) <=> AMP + Diphosphate + L-Tyrosyl-tRNA(Tyr) (R02918, EC 6.1.1.1). Catalysed by tyrosyl-tRNA synthetase: TyrRS-m (123504179), TyrRS (123517964).
L-Alanine => L-Alanyl-tRNA. ATP + L-Alanine + tRNA(Ala) <=> AMP + Diphosphate + L-Alanyl-tRNA (R03038, EC 6.1.1.7). Catalysed by alanyl-tRNA synthetase: AlaRS-m (123514354), AlaRS (123519350).
L-Arginine => L-Arginyl-tRNA(Arg). ATP + L-Arginine + tRNA(Arg) <=> AMP + Diphosphate + L-Arginyl-tRNA(Arg) (R03646, EC 6.1.1.19). Catalysed by arginyl-tRNA synthetase: ArgRS-m (123498662), ArgRS (123513563).
L-Asparagine => L-Asparaginyl-tRNA(Asn). ATP + L-Asparagine + tRNA(Asn) <=> AMP + Diphosphate + L-Asparaginyl-tRNA(Asn) (R03648, EC 6.1.1.22). Catalysed by asparaginyl-tRNA synthetase: AsnRS-m (123514509), AsnRS (123520183).
L-Asparaginyl-tRNA(Asn) => L-Aspartyl-tRNA(Asn). L-Asparaginyl-tRNA(Asn) + L-Glutamate + Orthophosphate + ADP <=> L-Aspartyl-tRNA(Asn) + L-Glutamine + ATP + H2O (R04212, EC 6.3.5.6). Catalysed by aspartyl-tRNA(Asn)/glutamyl-tRNA(Gln) amidotransferase subunit A: GatA (123513314); aspartyl-tRNA(Asn)/glutamyl-tRNA(Gln) amidotransferase subunit B: GatB (123517450); aspartyl-tRNA(Asn)/glutamyl-tRNA(Gln) amidotransferase subunit C: GatC (123509760).
L-Cysteine => L-Cysteinyl-tRNA(Cys). ATP + L-Cysteine + tRNA(Cys) <=> AMP + Diphosphate + L-Cysteinyl-tRNA(Cys) (R03650, EC 6.1.1.16). Catalysed by cysteinyl-tRNA synthetase: CysRS-m (123498502), CysRS (123509788).
L-Glutamine => Glutaminyl-tRNA. ATP + L-Glutamine + tRNA(Gln) <=> AMP + Diphosphate + Glutaminyl-tRNA (R03652, EC 6.1.1.18). Catalysed by glutaminyl-tRNA synthetase: GlnRS (123503118), 123515980.
Glutaminyl-tRNA => L-Glutamyl-tRNA(Gln). Glutaminyl-tRNA + L-Glutamate + Orthophosphate + ADP <=> L-Glutamyl-tRNA(Gln) + L-Glutamine + ATP + H2O (R03905, EC 6.3.5.7). Catalysed by aspartyl-tRNA(Asn)/glutamyl-tRNA(Gln) amidotransferase subunit A: GatA; aspartyl-tRNA(Asn)/glutamyl-tRNA(Gln) amidotransferase subunit B: GatB; aspartyl-tRNA(Asn)/glutamyl-tRNA(Gln) amidotransferase subunit C: GatC.
Glycine => Glycyl-tRNA(Gly). ATP + Glycine + tRNA(Gly) <=> AMP + Diphosphate + Glycyl-tRNA(Gly) (R03654, EC 6.1.1.14). Catalysed by glycyl-tRNA synthetase: GlyRS (123509674).
L-Histidine => L-Histidyl-tRNA(His). ATP + L-Histidine + tRNA(His) <=> AMP + Diphosphate + L-Histidyl-tRNA(His) (R03655, EC 6.1.1.21). Catalysed by histidyl-tRNA synthetase: HisRS (123510065).
L-Isoleucine => L-Isoleucyl-tRNA(Ile). ATP + L-Isoleucine + tRNA(Ile) <=> AMP + Diphosphate + L-Isoleucyl-tRNA(Ile) (R03656, EC 6.1.1.5). Catalysed by isoleucyl-tRNA synthetase: IleRS-m (123504540), IleRS (123518410).
L-Leucine => L-Leucyl-tRNA. ATP + L-Leucine + tRNA(Leu) <=> AMP + Diphosphate + L-Leucyl-tRNA (R03657, EC 6.1.1.4). Catalysed by leucyl-tRNA synthetase: LeuRS-m (123499979), LeuRS (123508909).
L-Lysine => L-Lysyl-tRNA. ATP + L-Lysine + tRNA(Lys) <=> AMP + Diphosphate + L-Lysyl-tRNA (R03658, EC 6.1.1.6). Catalysed by lysyl-tRNA synthetase, class II: LysRS (123498534).
L-Methionine => L-Methionyl-tRNA. ATP + L-Methionine + tRNA(Met) <=> AMP + Diphosphate + L-Methionyl-tRNA (R03659, EC 6.1.1.10). Catalysed by methionyl-tRNA synthetase: MetRS-m (123510189), MetRS (123517961).
L-Methionyl-tRNA + 10-Formyltetrahydrofolate <=> Tetrahydrofolate + N-Formylmethionyl-tRNA (R03940, EC 2.1.2.9). Catalysed by methionyl-tRNA formyltransferase: 123518337.
L-Phenylalanine => L-Phenylalanyl-tRNA(Phe). ATP + L-Phenylalanine + tRNA(Phe) <=> AMP + Diphosphate + L-Phenylalanyl-tRNA(Phe) (R03660, EC 6.1.1.20). Catalysed by phenylalanyl-tRNA synthetase alpha chain: PheRS-m (123498981), 123516480; phenylalanyl-tRNA synthetase beta chain: beta-PheRS (123503269).
L-Proline => L-Prolyl-tRNA(Pro). ATP + L-Proline + tRNA(Pro) <=> AMP + Diphosphate + L-Prolyl-tRNA(Pro) (R03661, EC 6.1.1.15). Catalysed by prolyl-tRNA synthetase: ProRS-m (123520818); bifunctional glutamyl/prolyl-tRNA synthetase: GluProRS (123512234).
L-Serine => L-Seryl-tRNA(Ser). ATP + L-Serine + tRNA(Ser) <=> AMP + Diphosphate + L-Seryl-tRNA(Ser) (R03662, EC 6.1.1.11). Catalysed by seryl-tRNA synthetase: SerRS (123508773), SerRS-m (123511638), Slimp (123512959).
L-Threonine => L-Threonyl-tRNA(Thr). ATP + L-Threonine + tRNA(Thr) <=> AMP + Diphosphate + L-Threonyl-tRNA(Thr) (R03663, EC 6.1.1.3). Catalysed by threonyl-tRNA synthetase: ThrRS (123511036).
L-Tryptophan => L-Tryptophanyl-tRNA(Trp). ATP + L-Tryptophan + tRNA(Trp) <=> AMP + Diphosphate + L-Tryptophanyl-tRNA(Trp) (R03664, EC 6.1.1.2). Catalysed by tryptophanyl-tRNA synthetase: Snap25 (123501154), TrpRS (123508026).
L-Valine => L-Valyl-tRNA(Val). ATP + L-Valine + tRNA(Val) <=> AMP + Diphosphate + L-Valyl-tRNA(Val) (R03665, EC 6.1.1.9). Catalysed by valyl-tRNA synthetase: 123507503, ValRS (123508035).
L-Aspartate => L-Aspartyl-tRNA(Asp). tRNA(Asp) + L-Aspartate + ATP <=> L-Aspartyl-tRNA(Asp) + Diphosphate + AMP (R05577, EC 6.1.1.12). Catalysed by aspartyl-tRNA synthetase: AspRS-m (123500311); aspartyl-tRNA synthetase: AspRS (123508310).
L-Glutamate => L-Glutamyl-tRNA(Glu). tRNA(Glu) + L-Glutamate + ATP <=> L-Glutamyl-tRNA(Glu) + Diphosphate + AMP (R05578, EC 6.1.1.17). Catalysed by glutamyl-tRNA synthetase: GluRS-m (123507212); bifunctional glutamyl/prolyl-tRNA synthetase: GluProRS.
L-Serine => L-Seryl-tRNA(Sec). ATP + L-Serine + tRNA(Sec) <=> AMP + Diphosphate + L-Seryl-tRNA(Sec) (R08218, EC 6.1.1.11). Catalysed by seryl-tRNA synthetase: SerRS, SerRS-m, Slimp.
L-Seryl-tRNA(Sec) => O-Phosphoseryl-tRNA(Sec). L-Seryl-tRNA(Sec) + ATP <=> O-Phosphoseryl-tRNA(Sec) + ADP (R08223, EC 2.7.1.164). Catalysed by O-phosphoseryl-tRNA(Sec) kinase: Pstk (123511902).
O-Phosphoseryl-tRNA(Sec) => L-Selenocysteinyl-tRNA(Sec). O-Phosphoseryl-tRNA(Sec) + Selenophosphoric acid + H2O <=> L-Selenocysteinyl-tRNA(Sec) + 2 Orthophosphate (R08224, EC 2.9.1.2). Catalysed by O-phospho-L-seryl-tRNASec:L-selenocysteinyl-tRNA synthase: 123500122.

[Other genes on the map]
tRNA-Ala: tRNA-Ala [K14218]
tRNA-Arg: tRNA-Arg [K14219]
tRNA-Asn: tRNA-Asn [K14220]
tRNA-Asp: tRNA-Asp [K14221]
tRNA-Cys: tRNA-Cys [K14222]
tRNA-Gln: tRNA-Gln [K14223]
tRNA-Gly: tRNA-Gly [K14225]
tRNA-Ile: tRNA-Ile [K14227]
tRNA-Leu-2: tRNA-Leu [K14228]
tRNA-Met: tRNA-Met [K14230]
tRNA-Pro: tRNA-Pro [K14232]
tRNA-Ser-1: tRNA-Ser [K14233]
tRNA-Thr: tRNA-Thr [K14234]
tRNA-Trp: tRNA-Trp [K14235]
tRNA-Tyr: tRNA-Tyr [K14236]
tRNA-Val: tRNA-Val [K14237]
